Dioxin degradation - Pseudomonas orientalis
KEGG pathway poi00621
Organism: Pseudomonas orientalis (Prokaryotes > Bacteria > other Gammaproteobacteria > Pseudomonas)
Derived from the reference map by orthology, which does not show that the pathway is active here.
Only part of this genome's gene assignments is listed here.
Class: Metabolism > Xenobiotics biodegradation and metabolism

Reactions
- 2-Hydroxy-2,4-pentadienoate => 4-Hydroxy-2-oxopentanoate. 2-Hydroxy-2,4-pentadienoate + H2O <=> 4-Hydroxy-2-oxopentanoate (R02601, EC 4.2.1.80). Catalysed by 2-keto-4-pentenoate hydratase: BOP93_13095.
